Protoporphyrin-IX biosynthesis in Saccharopolyspora gloriosae

Class: Porphyrin-containing compound metabolism. Proteins placed by automatic annotation (unreviewed entries).

Sub-pathway: 5-aminolevulinate from L-glutamyl-tRNA(Glu)
Step 1 of 2: glutamyl-tRNA reductase (EC 1.2.1.70). Genes: hemA (BJ969_000027, A0A840NC62)
  (S)-4-amino-5-oxopentanoate + tRNA(Glu) + NADP(+) = L-glutamyl-tRNA(Glu) + NADPH + H(+) [RHEA:12344]
Step 2 of 2: glutamate-1-semialdehyde 2,1-aminomutase (EC 5.4.3.8). Genes: hemL (BJ969_000037, A0A840NC73)
  (S)-4-amino-5-oxopentanoate = 5-aminolevulinate [RHEA:14265]

Sub-pathway: coproporphyrinogen-III from 5-aminolevulinate
Step 1 of 4: porphobilinogen synthase (EC 4.2.1.24). Genes: BJ969_000030 (A0A840NCH8)
  2 5-aminolevulinate = porphobilinogen + 2 H2O + H(+) [RHEA:24064]
Step 4 of 4: uroporphyrinogen decarboxylase (EC 4.1.1.37). Genes: hemE (BJ969_001355, A0A840NJ18)
  uroporphyrinogen III + 4 H(+) = coproporphyrinogen III + 4 CO2 [RHEA:19865]
